7,8-dihydroneopterin triphosphate biosynthesis in Sclerotinia trifoliorum

Class: Cofactor biosynthesis. Proteins placed by automatic annotation (unreviewed entries).

Sub-pathway: 7,8-dihydroneopterin triphosphate from GTP
Step 1 of 1: GTP cyclohydrolase I (EC 3.5.4.16). Genes: SCLTRI_LOCUS762 (A0A8H2VMK2)
  GTP + H2O = 7,8-dihydroneopterin 3'-triphosphate + formate + H(+) [RHEA:17473]

Not placed at a step:
Other members. Genes: SCLTRI_LOCUS7169 (A0A8H2ZQ36)
